N-Glycan biosynthesis - Salvia miltiorrhiza (redroot sage)
KEGG pathway smil00510
Organism: Salvia miltiorrhiza (redroot sage) (Eukaryotes > Plants > Eudicots > Mint family)
Genes are placed on KEGG's reference pathway by orthology. The organism may not use every step.
Only part of this genome's gene assignments is listed here.
Class: Metabolism > Glycan biosynthesis and metabolism

## N-glycan precursor biosynthesis (module M00055, partly present)
Step 1: Dolichyl phosphate => N-Acetyl-D-glucosaminyldiphosphodolichol. UDP-N-acetyl-alpha-D-glucosamine + Dolichyl phosphate <=> UMP + N-Acetyl-D-glucosaminyldiphosphodolichol (R05969, EC 2.7.8.15). Catalysed by UDP-N-acetylglucosamine--dolichyl-phosphate N-acetylglucosaminephosphotransferase: 131001944.
Step 2: N-Acetyl-D-glucosaminyldiphosphodolichol => N,N'-Chitobiosyldiphosphodolichol. UDP-N-acetyl-D-glucosamine + N-Acetyl-D-glucosaminyldiphosphodolichol <=> UDP + N,N'-Chitobiosyldiphosphodolichol (R05970, EC 2.4.1.141). Catalysed by beta-1,4-N-acetylglucosaminyltransferase: 130985326.
Step 3: N,N'-Chitobiosyldiphosphodolichol => (GlcNAc)2 (Man)1 (PP-Dol)1. GDP-D-mannose + N,N'-Chitobiosyldiphosphodolichol <=> GDP + G00003 (R05972, EC 2.4.1.142). Catalysed by beta-1,4-mannosyltransferase: 131004440.
Step 4: (GlcNAc)2 (Man)1 (PP-Dol)1 => (GlcNAc)2 (Man)2 (PP-Dol)1. GDP-D-mannose + G00003 <=> GDP + G00004 (R05973, EC 2.4.1.132). Catalysed by alpha-1,3/alpha-1,6-mannosyltransferase: 131012082.
Step 5: (GlcNAc)2 (Man)2 (PP-Dol)1 => (GlcNAc)2 (Man)3 (PP-Dol)1. GDP-D-mannose + G00004 <=> GDP + G00005 (R06238, EC 2.4.1.257). Catalysed by alpha-1,3/alpha-1,6-mannosyltransferase: 131012082.
Step 6: (GlcNAc)2 (Man)3 (PP-Dol)1 => (GlcNAc)2 (Man)4 (PP-Dol)1. G00005 + GDP-D-mannose <=> G10526 + GDP (R06127, EC 2.4.1.131). Catalysed by alpha-1,2-mannosyltransferase: 131005729.
Step 7: (GlcNAc)2 (Man)4 (PP-Dol)1 => (GlcNAc)2 (Man)5 (PP-Dol)1. G10526 + GDP-D-mannose <=> G00006 + GDP (R06128, EC 2.4.1.131). Catalysed by alpha-1,2-mannosyltransferase: 131005729.
Step 8: (GlcNAc)2 (Man)5 (PP-Dol)1 => (GlcNAc)2 (Man)6 (PP-Dol)1. Dolichyl phosphate D-mannose + G00006 <=> Dolichyl phosphate + G10595 (R06258, EC 2.4.1.258). Catalysed by alpha-1,3-mannosyltransferase: 131000456.
Step 9: (GlcNAc)2 (Man)6 (PP-Dol)1 => (GlcNAc)2 (Man)7 (PP-Dol)1. Dolichyl phosphate D-mannose + G10595 <=> Dolichyl phosphate + G10596 (R06259, EC 2.4.1.259). Catalysed by alpha-1,2-mannosyltransferase: 131012071.
Step 10: (GlcNAc)2 (Man)7 (PP-Dol)1 => (GlcNAc)2 (Man)8 (PP-Dol)1. Dolichyl phosphate D-mannose + G10596 <=> Dolichyl phosphate + G10597 (R06260, EC 2.4.1.260). Catalysed by alpha-1,6-mannosyltransferase: 131022098.
Step 11: (GlcNAc)2 (Man)8 (PP-Dol)1 => (GlcNAc)2 (Man)9 (PP-Dol)1. Dolichyl phosphate D-mannose + G10597 <=> Dolichyl phosphate + G00007 (R06261, EC 2.4.1.261). Catalysed by alpha-1,2-mannosyltransferase: 131012071.
Step 12: From the substrate of step 1: Dolichyl phosphate => Dolichyl beta-D-glucosyl phosphate. UDP-glucose + Dolichyl phosphate <=> UDP + Dolichyl beta-D-glucosyl phosphate (R01005, EC 2.4.1.117). Catalysed by dolichyl-phosphate beta-glucosyltransferase: 131005950.
Step 13: Dolichyl beta-D-glucosyl phosphate + (GlcNAc)2 (Man)9 (PP-Dol)1 => (Glc)1 (GlcNAc)2 (Man)9 (PP-Dol)1. Dolichyl D-glucosyl phosphate + G00007 <=> Dolichyl phosphate + G10598 (R06262, EC 2.4.1.267). Catalysed by alpha-1,3-glucosyltransferase: 131001570.
Step 14: (Glc)1 (GlcNAc)2 (Man)9 (PP-Dol)1 => (Glc)2 (GlcNAc)2 (Man)9 (PP-Dol)1. Dolichyl D-glucosyl phosphate + G10598 <=> Dolichyl phosphate + G10599 (R06263, EC 2.4.1.265). Catalysed by alpha-1,3-glucosyltransferase: 131015825.
Step 15: (Glc)2 (GlcNAc)2 (Man)9 (PP-Dol)1 => (Glc)3 (GlcNAc)2 (Man)9 (PP-Dol)1. Dolichyl D-glucosyl phosphate + G10599 <=> Dolichyl phosphate + G00008 (R06264, EC 2.4.1.256). Catalysed by alpha-1,2-glucosyltransferase: 130997564.

## N-glycan precursor trimming (module M00073, partly present)
Step 1: (Glc)3 (GlcNAc)2 (Man)9 (Asn)1 => (Glc)2 (GlcNAc)2 (Man)9 (Asn)1. H2O + G00009 <=> beta-D-Glucose + G00171 (R05979, EC 3.2.1.106). Catalysed by mannosyl-oligosaccharide glucosidase: 130995601.
Step 2: (Glc)2 (GlcNAc)2 (Man)9 (Asn)1 => (Glc)1 (GlcNAc)2 (Man)9 (Asn)1. H2O + G00171 <=> D-Glucose + G00010 (R05980, EC 3.2.1.207). Catalysed by mannosyl-oligosaccharide alpha-1,3-glucosidase: 130989171.
Step 3: (Glc)1 (GlcNAc)2 (Man)9 (Asn)1 => (GlcNAc)2 (Man)9 (Asn)1. H2O + G00010 <=> D-Glucose + G00011 (R05981, EC 3.2.1.207). Catalysed by mannosyl-oligosaccharide alpha-1,3-glucosidase: 130989171.
Step 4: (GlcNAc)2 (Man)9 (Asn)1 => (GlcNAc)2 (Man)8 (Asn)1. Reaction R06722.
Step 5: (GlcNAc)2 (Man)8 (Asn)1 => (GlcNAc)2 (Man)5 (Asn)1. G10694 + 3 H2O <=> G00012 + 3 D-Mannose (R12479, EC 3.2.1.113). Catalysed by mannosyl-oligosaccharide alpha-1,2-mannosidase: 130989777.

## Further reactions
* (GlcNAc)3 (Man)5 (Asn)1 => (GlcNAc)3 (Man)3 (Asn)1. G00013 + 2 H2O <=> G00014 + 2 alpha-D-Mannose (R05984, EC 3.2.1.114). Catalysed by alpha-mannosidase II: 130989517.
* (GlcNAc)3 (Man)3 (Asn)1 => (GlcNAc)4 (Man)3 (Asn)1. UDP-N-acetyl-D-glucosamine + G00014 <=> UDP + G00015 (R05985, EC 2.4.1.143). Catalysed by alpha-1,6-mannosyl-glycoprotein beta-1,2-N-acetylglucosaminyltransferase: 130990134.
* (GlcNAc)4 (Man)3 (Asn)1 => (GlcNAc)5 (Man)3 (Asn)1. UDP-N-acetyl-D-glucosamine + G00015 <=> UDP + G00019 (R05986, EC 2.4.1.144). Catalysed by beta-1,4-mannosyl-glycoprotein beta-1,4-N-acetylglucosaminyltransferase: 130988258, 131008704.
* (Glc)3 (GlcNAc)2 (Man)9 (PP-Dol)1 + Protein asparagine => Dolichyl diphosphate + (Glc)3 (GlcNAc)2 (Man)9 (Asn)1. Protein asparagine + G00008 <=> Dolichyl diphosphate + G00009 (R05976, EC 2.4.99.18). Catalysed by dolichyl-diphosphooligosaccharide---protein glycosyltransferase: 130987900, 131021506, 131026504; dolichyl-diphosphooligosaccharide---protein glycosyltransferase subunit 1 (ribophorin I): 131001984, 131011018; dolichyl-diphosphooligosaccharide---protein glycosyltransferase subunit 2 (ribophorin II): 131014238; dolichyl-diphosphooligosaccharide---protein glycosyltransferase subunit DAD1/OST2: 130988737; dolichyl-diphosphooligosaccharide---protein glycosyltransferase subunit DDOST/WBP1: 131005383, 131023921; dolichyl-diphosphooligosaccharide---protein glycosyltransferase subunit MAGT1/TUSC3: 130985760, 131012947; oligosaccharyltransferase complex subunit OSTC: 130997540; transmembrane protein 258: 131006645, 131020164; dolichyl-diphosphooligosaccharide--protein glycosyltransferase subunit KCP2: 130992686.
* Dolichol => Dolichyl phosphate. CTP + Dolichol <=> CDP + Dolichyl phosphate (R01018, EC 2.7.1.108). Catalysed by dolichol kinase: 131000086.
* GDP-mannose + Dolichyl phosphate => Dolichyl phosphate D-mannose. GDP-mannose + Dolichyl phosphate <=> GDP + Dolichyl phosphate D-mannose (R01009, EC 2.4.1.83). Catalysed by dolichol-phosphate mannosyltransferase: 131022294; dolichol phosphate-mannose biosynthesis regulatory protein: 131015044.
* (GlcNAc)2 (Man)5 (Asn)1 => (GlcNAc)3 (Man)5 (Asn)1. UDP-N-acetyl-D-glucosamine + G00012 <=> UDP + G00013 (R05983, EC 2.4.1.101). Catalysed by alpha-1,3-mannosyl-glycoprotein beta-1,2-N-acetylglucosaminyltransferase: 130989179.
* Dolichyl diphosphate => Dolichyl phosphate. Dolichyl diphosphate + H2O <=> Dolichyl phosphate + Orthophosphate (R01004, EC 3.6.1.43). Catalysed by dolichyldiphosphatase: 130997667.
* Polyprenol => Dolichol. Dolichol + NADP+ <=> Polyprenol + NADPH + H+ (R12299, EC 1.3.1.94). Catalysed by 3-oxo-5-alpha-steroid 4-dehydrogenase 3 / polyprenol reductase: 131001621.
* ditrans,polycis-Polyprenal => Dolichal. Dolichal + NADP+ <=> ditrans,polycis-Polyprenal + NADPH + H+ (R13444, EC 1.3.1.94). Catalysed by 3-oxo-5-alpha-steroid 4-dehydrogenase 3 / polyprenol reductase: 131001621.

## Interactions and regulation (reference wiring, genes placed by orthology)
* Key: -> activation, -| inhibition, => induced expression, =| repressed expression, --- binding, -+- dissociation, ..> indirect effect, -/- lost interaction, ... state change.
* 130989777 [MAN1A_C] is linked to 130989179 [MGAT1] (relation type not given)

## Modules complete in this genome
* N-glycosylation by oligosaccharyltransferase (M00072)
